Pathway: Glycerophospholipid metabolism - Torulaspora globosa
KEGG pathway tgb00564
Organism: Torulaspora globosa (Eukaryotes > Fungi > Ascomycetes > Saccharomycetes)
Derived from the reference map by orthology, which does not show that the pathway is active here.
Class: Metabolism > Lipid metabolism

## Phosphatidylcholine (PC) biosynthesis, choline => PC (module M00090, complete in this genome)
1) Choline => Choline phosphate. ATP + Choline <=> ADP + Choline phosphate (R01021, EC 2.7.1.32). Catalysed by choline kinase: HG536_0C01280.
2) Choline phosphate => CDP-choline. CTP + Choline phosphate <=> Diphosphate + CDP-choline (R01890, EC 2.7.7.15). Catalysed by choline-phosphate cytidylyltransferase: HG536_0E05020.
3) CDP-choline => Phosphatidylcholine. CDP-choline + 1,2-Diacyl-sn-glycerol <=> CMP + Phosphatidylcholine (R01321, EC 2.7.8.2). Catalysed by diacylglycerol cholinephosphotransferase: HG536_0D03000.

## Phosphatidylcholine (PC) biosynthesis, PE => PC (module M00091, complete in this genome)
1) Phosphatidylethanolamine => Phosphatidyl-N-methylethanolamine. S-Adenosyl-L-methionine + Phosphatidylethanolamine <=> S-Adenosyl-L-homocysteine + Phosphatidyl-N-methylethanolamine (R02056, EC 2.1.1.17). Catalysed by phosphatidylethanolamine/phosphatidyl-N-methylethanolamine N-methyltransferase: HG536_0G04710; phosphatidylethanolamine N-methyltransferase: HG536_0G01920.
2) Phosphatidyl-N-methylethanolamine => Phosphatidyl-N-dimethylethanolamine. S-Adenosyl-L-methionine + Phosphatidyl-N-methylethanolamine <=> S-Adenosyl-L-homocysteine + Phosphatidyl-N-dimethylethanolamine (R03424, EC 2.1.1.71). Catalysed by phosphatidylethanolamine/phosphatidyl-N-methylethanolamine N-methyltransferase: HG536_0G04710.
3) Phosphatidyl-N-dimethylethanolamine => Phosphatidylcholine. S-Adenosyl-L-methionine + Phosphatidyl-N-dimethylethanolamine <=> S-Adenosyl-L-homocysteine + Phosphatidylcholine (R01320, EC 2.1.1.71). Catalysed by phosphatidylethanolamine/phosphatidyl-N-methylethanolamine N-methyltransferase: HG536_0G04710.

## Phosphatidylethanolamine (PE) biosynthesis, PA => PS => PE (module M00093, complete in this genome)
1) Phosphatidate => CDP-diacylglycerol. CTP + Phosphatidate <=> Diphosphate + CDP-diacylglycerol (R01799, EC 2.7.7.41). Catalysed by phosphatidate cytidylyltransferase: HG536_0G03300.
2) CDP-diacylglycerol => Phosphatidylserine. CDP-diacylglycerol + L-Serine <=> CMP + Phosphatidylserine (R01800, EC 2.7.8.8). Catalysed by CDP-diacylglycerol---serine O-phosphatidyltransferase: HG536_0D05430.
3) Phosphatidylserine => Phosphatidylethanolamine. Phosphatidylserine <=> Phosphatidylethanolamine + CO2 (R02055, EC 4.1.1.65). Catalysed by phosphatidylserine decarboxylase: HG536_0E04650, HG536_0G04330.

## Further reactions
Ethanolamine phosphate => CDP-ethanolamine. CTP + Ethanolamine phosphate <=> Diphosphate + CDP-ethanolamine (R02038, EC 2.7.7.14). Catalysed by ethanolamine-phosphate cytidylyltransferase: HG536_0C03870.
Phosphatidylcholine => Phosphatidate. Phosphatidylcholine + H2O <=> Phosphatidate + Choline (R01310, EC 3.1.4.4). Catalysed by phospholipase D1/2: HG536_0F01420.
Phosphatidate => 1,2-Diacyl-sn-glycerol. Phosphatidate + H2O <=> 1,2-Diacyl-sn-glycerol + Orthophosphate (R02239, EC 3.1.3.4). Catalysed by phosphatidate phosphatase LPIN: HG536_0A02730; diacylglycerol diphosphate phosphatase / phosphatidate phosphatase: HG536_0E03420.
1,2-Diacyl-sn-glycerol => Diacylglycerylhomoserine. 1,2-Diacyl-sn-glycerol + S-Adenosyl-L-methionine <=> Diacylglycerylhomoserine + 5'-Methylthioadenosine (R09072). Catalysed by betaine lipid synthase: HG536_0E04680.
Diacylglycerylhomoserine => Diacylglyceryl-N,N,N-trimethylhomoserine. Diacylglycerylhomoserine + 3 S-Adenosyl-L-methionine <=> Diacylglyceryl-N,N,N-trimethylhomoserine + 3 S-Adenosyl-L-homocysteine (R09073). Catalysed by betaine lipid synthase: HG536_0E04680.
1,2-Diacyl-sn-glycerol => Phosphatidate. CTP + 1,2-Diacyl-sn-glycerol <=> CDP + Phosphatidate (R09944, EC 2.7.1.174). Catalysed by diacylglycerol kinase (CTP): HG536_0H01130.
Phosphatidylcholine => 1-Acyl-sn-glycero-3-phosphocholine. Phosphatidylcholine + H2O <=> 1-Acyl-sn-glycero-3-phosphocholine + Fatty acid (R01315, EC 3.1.1.4). Catalysed by TAG lipase / steryl ester hydrolase / phospholipase A2 / LPA acyltransferase: HG536_0H02340.
1-Acyl-sn-glycero-3-phosphocholine => Phosphatidylcholine. Acyl-CoA + 1-Acyl-sn-glycero-3-phosphocholine <=> CoA + Phosphatidylcholine (R01318, EC 2.3.1.23). Catalysed by lysophospholipid acyltransferase: HG536_0H04150.
1-Acyl-sn-glycero-3-phosphocholine => sn-Glycero-3-phosphocholine. 1-Acyl-sn-glycero-3-phosphocholine + H2O <=> sn-Glycero-3-phosphocholine + Fatty acid (R02746, EC 3.1.1.5). Catalysed by lysophospholipid hydrolase: HG536_0C05790.
sn-Glycero-3-phosphocholine => sn-Glycerol 3-phosphate + Choline. sn-Glycero-3-phosphocholine + H2O <=> Choline + sn-Glycerol 3-phosphate (R01030, EC 3.1.4.46). Catalysed by glycerophosphodiester phosphodiesterase: HG536_0A06990.
sn-Glycerol 3-phosphate <=> Glycerone phosphate. sn-Glycerol 3-phosphate + NAD+ <=> Glycerone phosphate + NADH + H+ (R00842, EC 1.1.1.8). Catalysed by glycerol-3-phosphate dehydrogenase (NAD+): HG536_0G02710.
Acylglycerone phosphate => 1-Acyl-sn-glycerol 3-phosphate. 1-Acyl-sn-glycerol 3-phosphate + NADP+ <=> Acylglycerone phosphate + NADPH + H+ (R02756, EC 1.1.1.101). Catalysed by 1-acylglycerone phosphate reductase: HG536_0B02960.
1-Acyl-sn-glycerol 3-phosphate => Phosphatidate. Phosphatidate + CoA <=> 1-Acyl-sn-glycerol 3-phosphate + Acyl-CoA (R02241, EC 2.3.1.51). Catalysed by lysophosphatidate acyltransferase: HG536_0E01450; lysophospholipid acyltransferase: HG536_0H04150; TAG lipase / steryl ester hydrolase / phospholipase A2 / LPA acyltransferase: HG536_0H02340; 1-acylglycerol-3-phosphate O-acyltransferase: HG536_0C02200.
sn-Glycerol 3-phosphate <=> Glycerone phosphate. sn-Glycerol 3-phosphate + FAD <=> Glycerone phosphate + FADH2 (R00848, EC 1.1.5.3). Catalysed by glycerol-3-phosphate dehydrogenase: HG536_0H02120.
sn-Glycerol 3-phosphate => 1-Acyl-sn-glycerol 3-phosphate. sn-Glycerol 3-phosphate + Acyl-CoA <=> 1-Acyl-sn-glycerol 3-phosphate + CoA (R00851, EC 2.3.1.15). Catalysed by glycerol-3-phosphate O-acyltransferase / dihydroxyacetone phosphate acyltransferase: HG536_0D04580, HG536_0H02770.
2-Acyl-sn-glycero-3-phosphocholine => sn-Glycero-3-phosphocholine. 2-Acyl-sn-glycero-3-phosphocholine + H2O <=> sn-Glycero-3-phosphocholine + Fatty acid (R02747, EC 3.1.1.5). Catalysed by lysophospholipid hydrolase: HG536_0C05790.
Phosphatidylethanolamine => Phosphatidate. Phosphatidylethanolamine + H2O <=> Ethanolamine + Phosphatidate (R02051, EC 3.1.4.4). Catalysed by phospholipase D1/2: HG536_0F01420.
Phosphatidylethanolamine => 1-Acyl-sn-glycero-3-phosphoethanolamine. Phosphatidylethanolamine + H2O <=> 1-Acyl-sn-glycero-3-phosphoethanolamine + Fatty acid (R02053, EC 3.1.1.4). Catalysed by TAG lipase / steryl ester hydrolase / phospholipase A2 / LPA acyltransferase: HG536_0H02340.
1-Acyl-sn-glycero-3-phosphoethanolamine => sn-Glycero-3-phosphoethanolamine. 1-Acyl-sn-glycero-3-phosphoethanolamine + H2O <=> Fatty acid + sn-Glycero-3-phosphoethanolamine (R03416, EC 3.1.1.5). Catalysed by lysophospholipid hydrolase: HG536_0C05790.
sn-Glycero-3-phosphoethanolamine => Ethanolamine + sn-Glycerol 3-phosphate. sn-Glycero-3-phosphoethanolamine + H2O <=> Ethanolamine + sn-Glycerol 3-phosphate (R01470, EC 3.1.4.46). Catalysed by glycerophosphodiester phosphodiesterase: HG536_0A06990.
1-Acyl-sn-glycero-3-phosphoethanolamine => Phosphatidylethanolamine. Phosphatidylethanolamine + CoA <=> 1-Acyl-sn-glycero-3-phosphoethanolamine + Acyl-CoA (R04480, EC 2.3.1.23). Catalysed by lysophospholipid acyltransferase: HG536_0H04150.
2-Acyl-sn-glycero-3-phosphoethanolamine => sn-Glycero-3-phosphoethanolamine. 2-Acyl-sn-glycero-3-phosphoethanolamine + H2O <=> Fatty acid + sn-Glycero-3-phosphoethanolamine (R03417, EC 3.1.1.5). Catalysed by lysophospholipid hydrolase: HG536_0C05790.
CDP-diacylglycerol => Phosphatidylglycerophosphate. CDP-diacylglycerol + sn-Glycerol 3-phosphate <=> CMP + Phosphatidylglycerophosphate (R01801, EC 2.7.8.5). Catalysed by CDP-diacylglycerol---glycerol-3-phosphate 3-phosphatidyltransferase: HG536_0C02910.
Phosphatidylglycerophosphate => Phosphatidylglycerol. Phosphatidylglycerophosphate + H2O <=> Phosphatidylglycerol + Orthophosphate (R02029, EC 3.1.3.27). Catalysed by phosphatidylglycerophosphatase: HG536_0E00660.
Phosphatidylglycerol => 1,2-Diacyl-sn-glycerol + 1,2-Diacyl-sn-glycerol. Phosphatidylglycerol + H2O <=> 1,2-Diacyl-sn-glycerol + sn-Glycerol 3-phosphate (R02027, EC 3.1.4.-). Catalysed by phosphatidylglycerol phospholipase C: HG536_0E05350.
CDP-diacylglycerol + Phosphatidylglycerol => Cardiolipin. Phosphatidylglycerol + CDP-diacylglycerol <=> Cardiolipin + CMP (R02030, EC 2.7.8.41). Catalysed by cardiolipin synthase (CMP-forming): HG536_0B04930.
Cardiolipin => Monolysocardiolipin. Cardiolipin + H2O <=> Monolysocardiolipin + Fatty acid (R09038, EC 3.1.1.-). Catalysed by cardiolipin-specific phospholipase: HG536_0C02440.
Monolysocardiolipin => Cardiolipin. Acyl-CoA + Monolysocardiolipin <=> CoA + Cardiolipin (R09037, EC 2.3.1.-). Catalysed by monolysocardiolipin acyltransferase: HG536_0C02190.
CDP-diacylglycerol => 1-Phosphatidyl-D-myo-inositol. CDP-diacylglycerol + myo-Inositol <=> CMP + 1-Phosphatidyl-D-myo-inositol (R01802, EC 2.7.8.11). Catalysed by CDP-diacylglycerol--inositol 3-phosphatidyltransferase: HG536_0G01600.
1-Acylglycerophosphoinositol => 1-Phosphatidyl-D-myo-inositol. Acyl-CoA + 1-Acylglycerophosphoinositol <=> CoA + 1-Phosphatidyl-D-myo-inositol (R09034, EC 2.3.1.-). Catalysed by lysophospholipid acyltransferase: HG536_0H04150.
1-Acyl-sn-glycero-3-phosphoserine => Phosphatidylserine. Acyl-CoA + 1-Acyl-sn-glycero-3-phosphoserine <=> CoA + Phosphatidylserine (R09035, EC 2.3.1.-). Catalysed by lysophospholipid acyltransferase: HG536_0H04150.
1-Acyl-sn-glycero-3-phosphoglycerol => Phosphatidylglycerol. Acyl-CoA + 1-Acyl-sn-glycero-3-phosphoglycerol <=> CoA + Phosphatidylglycerol (R09036, EC 2.3.1.-). Catalysed by lysophospholipid acyltransferase: HG536_0H04150.

## Other genes on the map
HG536_0H04370: uncharacterized protein [K13333; EC 3.1.1.5]
HG536_0H04380: uncharacterized protein [K13333; EC 3.1.1.5]

## Modules complete in this genome
Phosphatidylcholine (PC) biosynthesis, choline => PC (M00090)
Phosphatidylcholine (PC) biosynthesis, PE => PC (M00091)
Phosphatidylethanolamine (PE) biosynthesis, PA => PS => PE (M00093)
